One subsystem of 2730922.3 (emmamglass/ProbioticsAndWomensHealth), a genome-scale metabolic model of Acinetobacter geminorum: 7 reactions and 12 genes.
The model file names no subsystems; reactions are grouped by the subsystem or pathway that their identifiers have in BiGG, VMH, KEGG or MetaCyc, so a group may be only a fragment of its pathway.
Gene identifiers with a prefix, such as alc:OTEC02_00900, appear to be sequence matches in KEGG and can belong to other species.

- Alkanesulfonate + FMNH2 + O2 <-> RCHO + H2O + FMN + Sulfite in the cytosol. alkanesulfonate, reduced-FMN:oxygen oxidoreductase (EC 1.14.14.5), encoded by alc:OTEC02_00900 or alc:OTEC02_18640 or ava:Ava_2443 or non:NOS3756_51530 or pam:PANA_1376 or gbe:GbCGDNIH1_2420.
- HCN + H2S2O3 <-> Thiocyanate + H+ + Sulfite in the cytosol. thiosulfate:cyanide sulfurtranserase (EC 2.8.1.1), encoded by acc:BDGL_002852.
- 3-phosphoadenylylsulfate + trdrd <-> Adenosine 3-5-bisphosphate + H+ + Sulfite + trdox in the cytosol. Phosphoadenylyl-Sulfate Reductase (Thioredoxin) (EC 1.8.4.8), encoded by acw:A0J50_03400 or mmyr:MXMO3_01509.
- H2O + 3-phosphoadenylylsulfate -> Phosphate + APS in the cytosol. 3'-Phospho-5'-Adenylyl Sulfate 3'-Phosphohydrolase (EC 3.1.3.7), encoded by acc:BDGL_000986.
- Decylubiquinone + 2 H2S2O3 <-> Decylubiquinol + Tetrathionate in the cytosol. thiosulfate:6-decylubiquinone oxidoreductase (EC 1.8.5.2), encoded by hpel:HZS54_03785.
- H2O + O2 + MTTL -> H2O2 + Formaldehyde + H+ + H2S in the cytosol. Methanethiol:oxygen oxidoreductase (EC 1.8.3.4), no gene assigned.
- 2 Cytochrome c3+ + H2S <-> H+ + S + 2 Cytochrome c2+ in the cytosol. hydrogen-sulfide:flavocytochrome c oxidoreductase (EC 1.8.2.3), encoded by metu:GNH96_09675.

Subsystem: Sulfur metabolism